m-cresol degradation in Candidatus Caccopulliclostridium gallistercoris
Subsystem of SRR22360817_bin.1 (ParkinsonLab/Chicken_microbiome), a genome-scale metabolic model of Candidatus Caccopulliclostridium gallistercoris. It holds 8 reactions and 1 gene.
The model file names no subsystems; reactions are grouped by the subsystem or pathway that their identifiers have in BiGG, VMH, KEGG or MetaCyc, so a group may be only a fragment of its pathway.

- H2O + NADP + p-Hydroxybenzaldehyde ⇌ 2 H+ + NADPH + 4-Hydroxybenzoate in the cytosol. 4-Hydroxybenzaldehyde:NADP+ oxidoreductase (EC 1.2.1.7), encoded by k141_37086_1140_1.
- H2O + NADP + Benzaldehyde ⇌ 2 H+ + NADPH + Benzoate in the cytosol. benzaldehyde:NADP+ oxidoreductase (EC 1.2.1.7), encoded by k141_37086_1140_1.
- H2O + NADP + p-Tolualdehyde ⇌ 2 H+ + NADPH + Toluate in the cytosol. p-Methylbenzaldehyde:NADP+ oxidoreductase (EC 1.2.1.7), encoded by k141_37086_1140_1.
- H2O + NAD + p-Tolualdehyde ⇌ 2 H+ + NADH + Toluate in the cytosol. Benzaldehyde dehydrogenase (EC 1.2.1.7), encoded by k141_37086_1140_1.
- H2O + NADP + o-Tolualdehyde ⇌ 2 H+ + NADPH + o-Toluate in the cytosol. rxn03934 (EC 1.2.1.7), encoded by k141_37086_1140_1.
- H2O + NADP + m-Tolualdehyde ⇌ 2 H+ + NADPH + m-toluate in the cytosol. rxn03935 (EC 1.2.1.7), encoded by k141_37086_1140_1.
- H2O + NAD + m-Tolualdehyde ⇌ 2 H+ + NADH + m-toluate in the cytosol. Benzaldehyde dehydrogenase (EC 1.2.1.7), encoded by k141_37086_1140_1.
- H2O + NADP + 3-Hydroxybenzaldehyde ⇌ 2 H+ + NADPH + 3-Hydroxybenzoate in the cytosol. 3-hydroxybenzaldehyde:NADP+ oxidoreductase (EC 1.2.1.7), encoded by k141_37086_1140_1.